Organism: Lentzea alba. Proteins placed by automatic annotation (unreviewed entries).

Sub-pathway: UDP from UMP (UMPK route)
Step 1 of 1: UMP kinase (EC 2.7.4.22). Genes: pyrH (G7043_01830, A0A7C9RMB7)
  UMP + ATP = UDP + ADP [RHEA:24400]

Sub-pathway: CTP from UDP
Step 2 of 2: CTP synthase (glutamine hydrolyzing) (EC 6.3.4.2). Genes: pyrG (G7043_33130, A0A7C9VTY8)
  UTP + L-glutamine + ATP + H2O = CTP + L-glutamate + ADP + phosphate + 2 H(+) [RHEA:26426]
  UTP + NH4(+) + ATP = CTP + ADP + phosphate + 2 H(+) [RHEA:16597]
  L-glutamine + H2O = L-glutamate + NH4(+) [RHEA:15889]

Pathway: CTP biosynthesis via de novo pathway (pyrimidine metabolism) in Lentzea alba.
